L-leucine biosynthesis in Psychrobacillus glaciei

Class: Amino-acid biosynthesis. Proteins placed by automatic annotation (unreviewed entries).

Sub-pathway: L-leucine from 3-methyl-2-oxobutanoate
Step 1 of 4: 2-isopropylmalate synthase (EC 2.3.3.13). Genes: leuA (PB01_04845, A0A5J6SJX2)
  3-methyl-2-oxobutanoate + acetyl-CoA + H2O = (2S)-2-isopropylmalate + CoA + H(+) [RHEA:21524]
Step 2 of 4: 3-isopropylmalate dehydratase (EC 4.2.1.33). Genes: leuC (PB01_04855, A0A5J6SL70), leuD (PB01_04860, A0A5J6SN41)
  (2R,3S)-3-isopropylmalate = (2S)-2-isopropylmalate [RHEA:32287]
Step 3 of 4: 3-isopropylmalate dehydrogenase (EC 1.1.1.85). Genes: leuB (PB01_04850, A0A5J6SKJ0)
  (2R,3S)-3-isopropylmalate + NAD(+) = 4-methyl-2-oxopentanoate + CO2 + NADH [RHEA:32271]
Step 4 of 4: branched-chain-amino-acid transaminase (EC 2.6.1.42). Genes: ilvE (PB01_17120, A0A5J6SQY8)
  L-leucine + 2-oxoglutarate = 4-methyl-2-oxopentanoate + L-glutamate [RHEA:18321]
  L-isoleucine + 2-oxoglutarate = (S)-3-methyl-2-oxopentanoate + L-glutamate [RHEA:24801]
  L-valine + 2-oxoglutarate = 3-methyl-2-oxobutanoate + L-glutamate [RHEA:24813]
Step 4 of 4: branched-chain-amino-acid transaminase (EC 2.6.1.42). Genes: PB01_04480 (A0A5J6SL07)
  L-leucine + 2-oxoglutarate = 4-methyl-2-oxopentanoate + L-glutamate [RHEA:18321]
  L-valine + 2-oxoglutarate = 3-methyl-2-oxobutanoate + L-glutamate [RHEA:24813]
  L-isoleucine + 2-oxoglutarate = (S)-3-methyl-2-oxopentanoate + L-glutamate [RHEA:24801]
